Bile acid biosynthesis in Gorilla gorilla gorilla

Class: Lipid metabolism. Proteins placed by automatic annotation (unreviewed entries).

Member: cholesterol 7alpha-monooxygenase (EC 1.14.14.23). Genes: CYP7A1 (G3S6X8)
  cholesterol + reduced [NADPH--hemoprotein reductase] + O2 = 7alpha-hydroxycholesterol + oxidized [NADPH--hemoprotein reductase] + H2O + H(+) [RHEA:21812]
